Developmental Biology

Organism: Schizosaccharomyces pombe
Source: Reactome R-SPO-1266738

Inferred computationally, by protein orthology, from the curated human pathway; names of forms and residue numbers follow that pathway's proteins.

Child pathways:
- Nervous system development
- Myogenesis
- MITF-M-regulated melanocyte development

Members (sub-pathways included) (11): apl1, apl2, apl3, apm4, aps2, chc1, clc1, krs1, mbx1, pvg4, sty1